Organism: Desulfuromonas acetoxidans DSM 684. Proteins placed by automatic annotation (unreviewed entries).

Sub-pathway: glycine from L-serine
Step 1 of 1: glycine hydroxymethyltransferase (EC 2.1.2.1). Genes: glyA (Dace_2224, Q1K0L7)
  (6R)-5,10-methylene-5,6,7,8-tetrahydrofolate + glycine + H2O = (6S)-5,6,7,8-tetrahydrofolate + L-serine [RHEA:15481]

Pathway: glycine biosynthesis (amino-acid biosynthesis) in Desulfuromonas acetoxidans DSM 684.
